RNA polymerase - Algoriphagus halophilus
KEGG pathway ahap03020
Organism: Algoriphagus halophilus (Prokaryotes > Bacteria > Bacteroidota > Algoriphagus)
The steps and any description are KEGG's general ones. This genome's genes are matched to them by orthology.
Only part of this genome's gene assignments is listed here.
Class: Genetic Information Processing > Transcription

[Genes]
  V8V91_19885: DNA-directed RNA polymerase subunit alpha [K03040; EC 2.7.7.6]
  rpoB (V8V91_19715): DNA-directed RNA polymerase subunit beta [K03043; EC 2.7.7.6]
